Biotin biosynthesis in Defluviitoga tunisiensis

Class: Cofactor biosynthesis. Proteins placed by automatic annotation (unreviewed entries).

Member: 8-amino-7-oxononanoate synthase (EC 2.3.1.47). Genes: kbl (DTL3_1524, A0A0C7P3F5)
  6-carboxyhexanoyl-[ACP] + L-alanine + H(+) = (8S)-8-amino-7-oxononanoate + holo-[ACP] + CO2 [RHEA:42288]
